A KEGG organism pathway
Organism: Candidatus Liberibacter asiaticus psy62 (Prokaryotes > Bacteria > Alphaproteobacteria > Liberibacter)
Derived from the reference map by orthology, which does not show that the pathway is active here.

[Interactions and regulation (reference wiring, genes placed by orthology)]
- Orthophosphate is linked to the complex of pstB + pstA + pstC + CLIBASIA_02970 [pstS] (relation type not given).
- Thiamine is linked to the complex of thiQ + thiP + tbpA (relation type not given).
- L-Cystine is linked to the complex of CLIBASIA_05075 [tcyB] + CLIBASIA_05070 [tcyA] (relation type not given).
- L-Amino acid is linked to the complex of CLIBASIA_00280 [aapP] + aapM + aapQ + CLIBASIA_00265 [aapJ] (relation type not given).
- Lipoprotein is linked to CLIBASIA_03840 [lolD] (relation type not given).
- Lipopolysaccharide is linked to the complex of CLIBASIA_03155 [lptB] + CLIBASIA_01395 [lptG] + CLIBASIA_01390 [lptF] (relation type not given).
- Betaine/Choline/L-Proline is linked to the complex of CLIBASIA_01125 [proV] + CLIBASIA_01130 [proW] + CLIBASIA_01135 [proX] (relation type not given).
- L-Valine/L-Leucine/L-Isoleucine is linked to CLIBASIA_03965 [livM] (relation type not given).
- Phospholipid is linked to the complex of CLIBASIA_00090 [mlaF] + CLIBASIA_00085 [mlaE] + CLIBASIA_00095 [mlaD] (relation type not given).
- Zinc cation is linked to the complex of znuC + znuB + znuA (relation type not given).
- Fe2+/Manganese is linked to the complex of CLIBASIA_02125 [sitB] + CLIBASIA_02135 [sitD] + CLIBASIA_02130 [sitC] + CLIBASIA_02120 [sitA] (relation type not given).

[Genes]
- tbpA (CLIBASIA_02240): thiamine transporter substrate binding subunit [K02064]
- thiP (CLIBASIA_02235): thiamine transporter membrane protein [K02063]
- thiQ (CLIBASIA_02230): thiamine transporter ATP-binding subunit [K02062; EC 7.6.2.15]
- CLIBASIA_01135: substrate-binding region of ABC-type glycine betaine transport system [K02002]
- CLIBASIA_01130: proline/glycine betaine ABC transporter, permease protein [K02001]
- CLIBASIA_01125: proline/glycine betaine ABC transporter, ATP-binding protein [K02000; EC 7.6.2.9]
- CLIBASIA_00095: putative ABC transporter, substrate-binding protein [K02067]
- CLIBASIA_00085: ABC transporter [K02066]
- CLIBASIA_00090: putative ATP-binding component of ABC transporter [K02065]
- CLIBASIA_02970: putative phosphate-binding periplasmic protein [K02040]
- pstC (CLIBASIA_02965): ABC transporter, membrane spanning protein [K02037]
- pstA (CLIBASIA_02960): phosphate ABC transporter, permease protein PstA [K02038]
- pstB (CLIBASIA_02955): ABC transporter, nucleotide binding/ATPase protein [K02036; EC 7.3.2.1]
- CLIBASIA_00265: cationic amino acid ABC transporter, periplasmic binding protein [K09969]
- aapQ (CLIBASIA_00270): ABC transporter membrane spanning protein (amino acid) [K09970]
- aapM (CLIBASIA_00275): general L-amino acid transport system permease protein [K09971]
- CLIBASIA_00280: ABC transporter related protein [K09972; EC 7.4.2.1]
- CLIBASIA_05070: putative amino acid-binding periplasmic ABC transporter protein [K02424]
- CLIBASIA_05075: amino acid ABC transporter (permease) [K10009]
- CLIBASIA_03965: ABC transporter membrane spanning protein (branched chain amino acid) [K01998]
- znuA (CLIBASIA_03020): zinc uptake ABC transporter [K09815]
- znuB (CLIBASIA_03030): zinc uptake ABC transporter, permease protein [K09816]
- znuC (CLIBASIA_03025): putative high-affinity zinc uptake system ATP-binding component of ABC transporter protein [K09817; EC 7.2.2.20]
- CLIBASIA_02120: periplasmic solute binding protein [K11604]
- CLIBASIA_02130: ABC transporter, membrane spanning protein (iron) [K11605]
- CLIBASIA_02135: ABC transporter, membrane spanning protein (iron transport) [K11606]
- CLIBASIA_02125: ABC transporter, nucleotide binding/ATPase protein (iron) [K11607]
- CLIBASIA_03840: lipoprotein-releasing system ATP-binding protein lolD [K09810; EC 7.6.2.-]
- CLIBASIA_01390: permease protein [K07091]
- CLIBASIA_01395: putative permease protein [K11720]
- CLIBASIA_03155: ABC transporter nucleotide binding/ATPase protein [K06861; EC 7.5.2.5]
- mdlB (CLIBASIA_04080): ABC transporter, nucleotide binding/ATPase protein [K11085; EC 7.5.2.6]
- CLIBASIA_02315: ABC transporter related protein [K24821]
- CLIBASIA_01350: Type I secretion system ATPase, PrtD [K12536]

The pathway described above: ABC transporters - Candidatus Liberibacter asiaticus psy62
KEGG pathway las02010
Class: Environmental Information Processing > Membrane transport
